Protein modification > lipidation > Cys-linked S-acylation > protein S-acyltransferase (PAT23/24)
Spirodela polyrhiza, MapMan bin assignment (MapMan store resource 545)

Identifier: 18.3.3.6
Parent bin: Protein modification > lipidation > Cys-linked S-acylation

Genes assigned to this bin (2):
- spipo3g0108200
- spipo31g0010300
